Galactose metabolism in Eubacterium ramulus ATCC 29099

Class: Carbohydrate metabolism. Proteins placed by automatic annotation (unreviewed entries).

Member: galactokinase (EC 2.7.1.6). Genes: galK (HMPREF0373_02955, U2PDS8)
  alpha-D-galactose + ATP = alpha-D-galactose 1-phosphate + ADP + H(+) [RHEA:13553]
Member: UDP-glucose--hexose-1-phosphate uridylyltransferase (EC 2.7.7.12). Genes: galT (HMPREF0373_02956, U2QU62)
  alpha-D-galactose 1-phosphate + UDP-alpha-D-glucose = alpha-D-glucose 1-phosphate + UDP-alpha-D-galactose [RHEA:13989]
Member: UDP-glucose 4-epimerase (EC 5.1.3.2). Genes: HMPREF0373_02957 (U2QLV4)
  UDP-alpha-D-glucose = UDP-alpha-D-galactose [RHEA:22168]
